A KEGG organism pathway
Organism: Mugil cephalus (flathead mullet) (Eukaryotes > Animals > Fishes > other Teleostei)
Projected from a reference pathway through KEGG orthologs, so not all of it need apply to this organism.

Interactions and regulation (reference wiring, genes placed by orthology):
irak4 binds myd88 and irak1.
irak1 activates nfkbiab/124999499 [NFKBIA] by phosphorylation.
nfkbiab/124999499 [NFKBIA] binds rel.
fbxw11a activates nfkbiab/124999499 [NFKBIA] by ubiquitination.
duox activates Hydrogen peroxide.
mapk14a group (mapk14a, mapk11, mapk14b, mapk12a, mapk13, 124999917 [P38], zgc:171775) activates atf2 by phosphorylation.
ube2d2 group (ube2d2, ube2d4, ube2d1b, 125007806 [UBE2D], 125019216 [UBE2D], 125023822 [UBE2D]) binds ube2v1/ube2v2 and birc2.
ube2v1/ube2v2 binds ube2nb/ube2na.
birc2 binds ube2nb/ube2na.
birc2 binds casp10 (ubiquitination).
casp10 binds fadd.
map3k7 activates map2k7 by phosphorylation.
map3k7 binds tab2.
map2k7 activates mapk10 group (mapk10, mapk9, mapk8a, mapk8b) by phosphorylation.
ikbkb activates nfkb1 by phosphorylation.
faf1 inhibits nfkb1.

Genes:
pglyrp6 (124997611): peptidoglycan recognition protein [K01446]
pglyrp2 (125004293): peptidoglycan recognition protein [K01446]
125013054: peptidoglycan recognition protein [K01446]
125013055: peptidoglycan recognition protein [K01446]
fadd (125005173): protein FADD [K02373]
nfkb1 (125007804): nuclear factor NF-kappa-B p105 subunit isoform X1 [K02580]
fbxw11a (125008658): F-box and WD repeat domain-containing 11-A isoform X1 [K03362]
casp10 (125018228): caspase-8 isoform X1 [K04398; EC 3.4.22.61]
tab2 (124998805): TGF-beta-activated kinase 1 and MAP3K7-binding protein 2 isoform X1 [K04404]
map3k7 (124998932): mitogen-activated protein kinase kinase kinase 7 isoform X1 [K04427; EC 2.7.11.25]
map3k4 (125019058): mitogen-activated protein kinase kinase kinase 4 isoform X1 [K04428; EC 2.7.11.25]
map2k7 (125003975): dual specificity mitogen-activated protein kinase kinase 7 isoform X1 [K04431; EC 2.7.12.2]
mapk10 (124997018): mitogen-activated protein kinase 10 isoform X1 [K04440; EC 2.7.11.24]
mapk9 (125008712): mitogen-activated protein kinase 9 [K04440; EC 2.7.11.24]
mapk8a (125019343): mitogen-activated protein kinase 8 isoform X1 [K04440; EC 2.7.11.24]
mapk8b (125022122): mitogen-activated protein kinase 8 isoform X1 [K04440; EC 2.7.11.24]
mapk14a (124997305): mitogen-activated protein kinase 14A isoform X1 [K04441; EC 2.7.11.24]
mapk11 (124999916): mitogen-activated protein kinase 11 [K04441; EC 2.7.11.24]
124999917: p38 MAP kinase [K04441; EC 2.7.11.24]
mapk14b (125006555): mitogen-activated protein kinase 14B isoform X1 [K04441; EC 2.7.11.24]
zgc:171775 (125010906): STKc_p38 domain-containing protein [K04441; EC 2.7.11.24]
mapk12a (125015404): mitogen-activated protein kinase 12 [K04441; EC 2.7.11.24]
mapk13 (125019204): mitogen-activated protein kinase 13 [K04441; EC 2.7.11.24]
june (124996826): JunE proto-oncogene, AP-1 transcription factor subunit [K04448]
jun (125009453): transcription factor AP-1 [K04448]
125010340: transcription factor Jun-like [K04448]
atf2 (125017444): cyclic AMP-dependent transcription factor ATF-2 [K04450]
myd88 (124995917): myeloid differentiation primary response protein MyD88 [K04729]
irak1 (125008809): interleukin-1 receptor-associated kinase 1 [K04730; EC 2.7.11.1]
irak4 (125014830): interleukin-1 receptor-associated kinase 4 [K04733; EC 2.7.11.1]
124999499: NF-kappa-B inhibitor alpha-like [K04734]
nfkbiab (125024054): nuclear factor of kappa light polypeptide gene enhancer in B-cells inhibitor, alpha B [K04734]
125007806: ubiquitin-conjugating enzyme E2 D [K06689; EC 2.3.2.23]
ube2d2 (125007861): ubiquitin-conjugating enzyme E2 D2 [K06689; EC 2.3.2.23]
ube2d4 (125012047): ubiquitin-conjugating enzyme E2 D4 [K06689; EC 2.3.2.23]
125019216: ubiquitin-conjugating enzyme E2 D [K06689; EC 2.3.2.23]
ube2d1b (125022120): ubiquitin-conjugating enzyme E2 D1b [K06689; EC 2.3.2.23]
125023822: ubiquitin-conjugating enzyme E2 D [K06689; EC 2.3.2.23]
ikbkb (125011866): inhibitor of nuclear factor kappa-B kinase subunit beta [K07209; EC 2.7.11.10]
rel (125019196): proto-oncogene C-Rel [K09254]
ank2a (125000616): ankyrin-2 [K09255]
ube2nb (124999915): ubiquitin-conjugating enzyme E2 N [K10580; EC 2.3.2.23]
ube2na (125015349): ubiquitin-conjugating enzyme E2 N [K10580; EC 2.3.2.23]
ube2v1 (125007042): ubiquitin-conjugating enzyme E2 variant [K10704]
ube2v2 (125010360): ubiquitin-conjugating enzyme E2 variant [K10704]
duox (125014956): dual oxidase [K13411; EC 1.6.3.1, 1.11.1.-]
birc2 (125021342): baculoviral IAP repeat-containing protein 2 [K16060]
faf1 (125009570): FAS-associated factor 1 [K20703]

Name of this pathway: Toll and Imd signaling pathway - Mugil cephalus (flathead mullet)
KEGG pathway mcep04624
Class: Organismal Systems > Immune system

Insects, such as Drosophila, have evolved complex mechanisms to combat microbial infection. TOLL and IMD pathways are responsible for the immune response that functions through the production of antimicrobial peptides (AMPs). The TOLL pathway mainly detects fungi, Gram-positive bacteria and virulence factors (proteases et al.). Activation of the TOLL pathway results in degradation of Cactus and localization of Dorsal and Dif to the nucleus. On the other hand, the IMD pathway responses to Gram-negative bacteria and leads to the activation of Relish. Dorsal, Dif and Relish induce the transcriptional up-regulation of AMPs in the nucleus.
